Organism: Photobacterium halotolerans. Proteins placed by automatic annotation (unreviewed entries).

Other members. Genes: efp (KY46_18995, A0A0F5V866)

Pathway: polypeptide chain elongation (protein biosynthesis) in Photobacterium halotolerans.
